Pathway: Starch and sucrose metabolism - Bifidobacterium asteroides
KEGG pathway bast00500
Organism: Bifidobacterium asteroides (Prokaryotes > Bacteria > Actinomycetota > Bifidobacterium)
The steps and any description are KEGG's general ones. This genome's genes are matched to them by orthology.
Class: Metabolism > Carbohydrate metabolism

Reactions:
- D-Glucose 1-phosphate => UDP-glucose. UTP + D-Glucose 1-phosphate <=> Diphosphate + UDP-glucose (R00289, EC 2.7.7.9). Catalysed by UTP--glucose-1-phosphate uridylyltransferase: BAST_0747.
- D-Glucose 1-phosphate <=> D-Glucose 6-phosphate (R08639, EC 5.4.2.2). Catalysed by phosphoglucomutase: BAST_1304.
- D-Glucose => D-Glucose 6-phosphate. ATP + D-Glucose <=> ADP + D-Glucose 6-phosphate (R00299, EC 2.7.1.2). Catalysed by glucokinase: BAST_0110.
- D-Glucose 6-phosphate <=> D-Fructose 6-phosphate (R00771, EC 5.3.1.9). Catalysed by glucose-6-phosphate isomerase: BAST_0360.
- UDP-glucose + D-Glucose 6-phosphate => alpha,alpha'-Trehalose 6-phosphate. UDP-glucose + alpha-D-Glucose 6-phosphate <=> UDP + alpha,alpha'-Trehalose 6-phosphate (R02737, EC 2.4.1.15). Catalysed by trehalose 6-phosphate synthase/phosphatase: BAST_0123.
- alpha,alpha'-Trehalose 6-phosphate => alpha,alpha-Trehalose. alpha,alpha'-Trehalose 6-phosphate + H2O <=> alpha,alpha-Trehalose + Orthophosphate (R02778, EC 3.1.3.12). Catalysed by trehalose 6-phosphate synthase/phosphatase: BAST_0123.
- Cellobiose => D-Glucose. Cellobiose + H2O <=> 2 D-Glucose (R00306, EC 3.2.1.21). Catalysed by beta-glucosidase: BAST_0014, BAST_0015, BAST_0473, BAST_1070.
- 6-Phospho-beta-D-glucosyl-(1,4)-D-glucose => D-Glucose 6-phosphate + D-Glucose. 6-Phospho-beta-D-glucosyl-(1,4)-D-glucose + H2O <=> D-Glucose + D-Glucose 6-phosphate (R00839, EC 3.2.1.86). Catalysed by 6-phospho-beta-glucosidase: BAST_0556.
- Cellodextrin => Cellobiose + D-Glucose. Cellodextrin + (n-2) H2O <=> (n-2) D-Glucose + Cellobiose (R02887, EC 3.2.1.21). Catalysed by beta-glucosidase: BAST_0014, BAST_0015, BAST_0473, BAST_1070.
- Maltose => D-Glucose. Maltose + H2O <=> 2 D-Glucose (R00028, EC 3.2.1.20). Catalysed by alpha-glucosidase: BAST_0152, BAST_0920, BAST_1637.
- Dextrin => D-Glucose. Dextrin + H2O <=> D-Glucose + Dextrin (R01791, EC 3.2.1.10). Catalysed by oligo-1,6-glucosidase: BAST_0122.
- Sucrose => D-Glucose + D-Fructose. Sucrose + H2O <=> D-Fructose + D-Glucose (R00801, EC 3.2.1.10, 3.2.1.20, 3.2.1.26). Catalysed by oligo-1,6-glucosidase: BAST_0122; alpha-glucosidase: BAST_0152, BAST_0920, BAST_1637; beta-fructofuranosidase: BAST_0498.
- D-Fructose => D-Fructose 6-phosphate. ATP + D-Fructose <=> ADP + D-Fructose 6-phosphate (R00760, EC 2.7.1.4). Catalysed by fructokinase: BAST_0551.
- Sucrose <=> D-Fructose + D-Glucose 1-phosphate. Sucrose + Orthophosphate <=> D-Fructose + D-Glucose 1-phosphate (R00803, EC 2.4.1.7). Catalysed by sucrose phosphorylase: BAST_1631.
- Sucrose 6-phosphate => D-Fructose + D-Glucose 6-phosphate. Sucrose 6-phosphate + H2O <=> D-Fructose + D-Glucose 6-phosphate (R03921, EC 3.2.1.26). Catalysed by beta-fructofuranosidase: BAST_0498.
- Isomaltose => D-Glucose. Isomaltose + H2O <=> alpha-D-Glucose + D-Glucose (R01718, EC 3.2.1.10). Catalysed by oligo-1,6-glucosidase: BAST_0122.
- beta-D-Glucoside => D-Glucose. beta-D-Glucoside + H2O <=> D-Glucose + ROH (R03527, EC 3.2.1.21). Catalysed by beta-glucosidase: BAST_0014, BAST_0015, BAST_0473, BAST_1070.

Compounds on the reference map, across all species:
UDP-glucose; D-Glucose; D-Fructose 6-phosphate; Sucrose; D-Glucose 6-phosphate; D-Fructose; D-Glucose 1-phosphate; Cellobiose; Maltose; Isomaltose; Starch; Dextran; GDP-glucose; ADP-glucose; CDP-glucose; beta-D-Glucose 1-phosphate; alpha,alpha'-Trehalose 6-phosphate; Amylose; Dextrin; Cellulose; beta-D-Glucoside; 1,3-beta-D-Glucan; Cyclomaltodextrin; alpha,alpha-Trehalose; alpha-D-Glucose 1,6-bisphosphate; Levanbiose; Cellodextrin; Maltodextrin; Sucrose 6'-phosphate; Maltose 6'-phosphate; (2,1-beta-D-Fructosyl)n; 6-Phospho-beta-D-glucosyl-(1,4)-D-glucose; 3-Ketosucrose; Levan; 1-alpha-D-[(1->4)-alpha-D-Glucosyl](n-1)-alpha-D-glucopyranoside; Sucrose 6-phosphate; alpha-Maltose 1-phosphate

Related pathways:
- Glycolysis / Gluconeogenesis; Mycolic acid biosynthesis; Amino sugar and nucleotide sugar metabolism
